MapMan bin: Phytohormone action > brassinosteroid > perception and signal transduction > receptor complex > co-receptor protein kinase (BAK/SERK)
Species: Amborella trichopoda
Database: MapMan bin assignment (PLAZA 5.0)
Identifier: 11.3.2.1.2
Parent bin: Phytohormone action > brassinosteroid > perception and signal transduction > receptor complex

Genes assigned to this bin (1):
- ATR0564G182
